Organism: Veillonella criceti. Proteins placed by automatic annotation (unreviewed entries).

Sub-pathway: menaquinol from 1,4-dihydroxy-2-naphthoate
Step 2 of 2: demethylmenaquinone methyltransferase (EC 2.1.1.163). Genes: ubiE (NCTC12020_00194, A0A380NGX8)
  a 2-demethylmenaquinol + S-adenosyl-L-methionine = a menaquinol + S-adenosyl-L-homocysteine + H(+) [RHEA:42640]

Not placed at a step:
Member: 2-succinyl-5-enolpyruvyl-6-hydroxy-3-cyclohexene-1-carboxylic-acid synthase (EC 2.2.1.9). Genes: menD (NCTC12020_01177, A0A380NKP1)
  isochorismate + 2-oxoglutarate + H(+) = 5-enolpyruvoyl-6-hydroxy-2-succinyl-cyclohex-3-ene-1-carboxylate + CO2 [RHEA:25593]
Member: 2-succinyl-6-hydroxy-2,4-cyclohexadiene-1-carboxylate synthase (EC 4.2.99.20). Genes: menH (NCTC12020_01176, A0A380NL51)
  5-enolpyruvoyl-6-hydroxy-2-succinyl-cyclohex-3-ene-1-carboxylate = (1R,6R)-6-hydroxy-2-succinyl-cyclohexa-2,4-diene-1-carboxylate + pyruvate [RHEA:25597]
Member: 1,4-dihydroxy-2-naphthoyl-CoA synthase (EC 4.1.3.36). Genes: menB (NCTC12020_01175, A0A380NMI6)
  2-succinylbenzoyl-CoA + H(+) = 1,4-dihydroxy-2-naphthoyl-CoA + H2O [RHEA:26562]
Other members. Genes: menC (NCTC12020_01173, A0A380NKN3), menA (NCTC12020_01764, A0A380NP03)

Pathway: menaquinone biosynthesis (quinol/quinone metabolism) in Veillonella criceti.
